Organism: Zea mays

Receptors in cell-cell communication lists:
- A0A1D6JLH1: listed by PlantPhoneDB; from orthologs
- A0A1D6JLI3: listed by PlantPhoneDB; from orthologs
- A0A1D6JLJ5: listed by PlantPhoneDB; from orthologs
- A0A1D6N6G7: listed by PlantPhoneDB; from orthologs
- A0A317YD95: listed by PlantPhoneDB; from orthologs
- A0A317YJW5: listed by PlantPhoneDB; from orthologs
- B4F944: listed by PlantPhoneDB; from orthologs
- B4FP96: listed by PlantPhoneDB; from orthologs
- B6SPZ8: listed by PlantPhoneDB; from orthologs
- B6TVP5: listed by PlantPhoneDB; from orthologs
- LOC103644387: listed by PlantPhoneDB; from orthologs

Ligand: LOC103639462